UMP biosynthesis via de novo pathway in Limosilactobacillus ingluviei

Class: Pyrimidine metabolism. Proteins placed by automatic annotation (unreviewed entries).

Sub-pathway: (S)-dihydroorotate from bicarbonate
Step 1 of 3: carbamoyl-phosphate synthase (glutamine-hydrolyzing) (EC 6.3.5.5); glutaminase (EC 3.5.1.2). Genes: carA (IV41_GL000669, A0A0R2GXG8), carA (IV41_GL000162, A0A0R2H580)
  hydrogencarbonate + L-glutamine + 2 ATP + H2O = carbamoyl phosphate + L-glutamate + 2 ADP + phosphate + 2 H(+) [RHEA:18633]
  L-glutamine + H2O = L-glutamate + NH4(+) [RHEA:15889]
Step 1 of 3: carbamoyl-phosphate synthase (glutamine-hydrolyzing) (EC 6.3.5.5); carbamoyl-phosphate synthase (ammonia) (EC 6.3.4.16). Genes: carB (IV41_GL000163, A0A0R2GWK2)
  hydrogencarbonate + L-glutamine + 2 ATP + H2O = carbamoyl phosphate + L-glutamate + 2 ADP + phosphate + 2 H(+) [RHEA:18633]
  hydrogencarbonate + NH4(+) + 2 ATP = carbamoyl phosphate + 2 ADP + phosphate + 2 H(+) [RHEA:18029]
Step 2 of 3: aspartate carbamoyltransferase (EC 2.1.3.2). Genes: pyrB (IV41_GL000671, A0A0R2GXF4)
  carbamoyl phosphate + L-aspartate = N-carbamoyl-L-aspartate + phosphate + H(+) [RHEA:20013]
Step 3 of 3: dihydroorotase (EC 3.5.2.3). Genes: pyrC (IV41_GL000672, A0A0R2GXF2)
  (S)-dihydroorotate + H2O = N-carbamoyl-L-aspartate + H(+) [RHEA:24296]

Sub-pathway: UMP from orotate
Step 1 of 2: orotate phosphoribosyltransferase (EC 2.4.2.10). Genes: pyrE (IV41_GL001668, A0A0R2GRQ8)
  orotidine 5'-phosphate + diphosphate = orotate + 5-phospho-alpha-D-ribose 1-diphosphate [RHEA:10380]
Step 2 of 2: orotidine-5'-phosphate decarboxylase (EC 4.1.1.23). Genes: pyrF (IV41_GL001669, A0A0R2H1G6)
  orotidine 5'-phosphate + H(+) = UMP + CO2 [RHEA:11596]

Not placed at a step:
Member: dihydroorotate oxidase (fumarate) (EC 1.3.98.1). Genes: pyrD (IV41_GL000673, A0A0R2GXF3)
  (S)-dihydroorotate + fumarate = orotate + succinate [RHEA:30059]
  (S)-dihydroorotate + A = orotate + AH2 [RHEA:18073]
